Organism: Paracoccus sanguinis. Proteins placed by automatic annotation (unreviewed entries).

Sub-pathway: sn-glycerol 3-phosphate from glycerol
Step 1 of 1: glycerol kinase (EC 2.7.1.30). Genes: glpK (SAMN05444276_10225, A0A1H2W3B2)
  glycerol + ATP = sn-glycerol 3-phosphate + ADP + H(+) [RHEA:21644]

Pathway: glycerol degradation via glycerol kinase pathway (polyol metabolism) in Paracoccus sanguinis.
